Organism: Oryza sativa Japonica Group
Source: MapMan bin assignment (MapMan store resource 541)

Genes assigned to this bin (2):
- LOC4329936 (uncharacterized LOC4329936)
- LOC4336282 (uncharacterized LOC4336282)

MapMan bin: Protein biosynthesis > organelle machinery > mitochondrial ribosome biogenesis > mitochondrial ribosome docking > ribosome docking factor (MDM38)
Identifier: 17.6.1.1.1
Parent bin: Protein biosynthesis > organelle machinery > mitochondrial ribosome biogenesis > mitochondrial ribosome docking
